Organism: Bartonella australis AUST/NH1. Proteins placed by automatic annotation (unreviewed entries).

Member: acyl phosphate:glycerol-3-phosphate acyltransferase (EC 2.3.1.275). Genes: plsY (BAnh1_06180, M1NYH8)
  an acyl phosphate + sn-glycerol 3-phosphate = a 1-acyl-sn-glycero-3-phosphate + phosphate [RHEA:34075]
Member: phosphate acyltransferase (EC 2.3.1.274). Genes: plsX (BAnh1_05920, M1PD12)
  a fatty acyl-[ACP] + phosphate = an acyl phosphate + holo-[ACP] [RHEA:42292]

Pathway: phospholipid metabolism (lipid metabolism) in Bartonella australis AUST/NH1.
